One subsystem of EMBL GEMs Mycobacterium chlorophenolicum DSM 43826, a genome-scale metabolic model of Mycobacterium chlorophenolicum DSM 43826: 3 reactions and 3 genes.
The model file names no subsystems; reactions are grouped by the subsystem or pathway that their identifiers have in BiGG, VMH, KEGG or MetaCyc, so a group may be only a fragment of its pathway.

1. 5 carboxymethyl 2 hydroxymuconate delta isomerase, EC 5.3.3.10
   5-Carboxymethyl-2-hydroxymuconate -> 5-Carboxy-2-oxohept-3-enedioate  (cytosol)

2. 2-hydroxyhepta-2,4-diene-1,7-dioate isomerase
   2-Hydroxyhepta-2-4-dienedioate <-> 2-Oxohept-3-ene-1,7-dioate  (cytosol)
   Genes: WP_048470111.1

3. 2-oxo-hept-3-ene-1,7-dioate hydratase, EC 4.2.1.-
   H2O + 2-Oxohept-3-ene-1,7-dioate -> 2,4-Dihydroxyhept-2-enedioate  (cytosol)
   Genes: WP_048468597.1 or WP_048471732.1

Genes: WP_048470111.1, WP_048468597.1, WP_048471732.1

Subsystem: Tyrosine metabolism